Solute transport > carrier-mediated transport > CDF superfamily
Musa acuminata, MapMan bin assignment (PLAZA 5.0)

Identifier: 24.2.9
Parent bin: Solute transport > carrier-mediated transport
Child terms with annotated genes: Solute transport > carrier-mediated transport > CDF superfamily > CaCA family (22); Solute transport > carrier-mediated transport > CDF superfamily > CDF family (15)

Solute transport > carrier-mediated transport > CDF superfamily > CaCA family (22):
Ma08_g20660, Ma06_g24010, Ma10_g17550, Ma11_g10070, Ma06_g25970, Ma10_g09590, Ma05_g18280, Ma11_g11230, Ma04_g03740, Ma03_g05500, Ma07_g13850, Ma04_g06610, Ma05_g26360, Ma06_g13100, Ma10_g21590, Ma09_g26270, Ma11_g10080, Ma03_g30420, Ma03_g05620, Ma05_g00150, Ma05_g04790, Ma08_g21400

Solute transport > carrier-mediated transport > CDF superfamily > CDF family (15):
Ma03_g05190, Ma05_g19880, Ma05_g24530, Ma05_g31570, Ma06_g11240, Ma06_g12970, Ma07_g15440, Ma07_g23910, Ma08_g17900, Ma09_g03170, Ma10_g17760, Ma10_g22990, Ma10_g25400, Ma11_g07080, Ma11_g08990
